Acetyl-CoA biosynthesis in Tropicimonas sediminicola

Class: Metabolic intermediate biosynthesis. Proteins placed by automatic annotation (unreviewed entries).

Sub-pathway: acetyl-CoA from acetate
Step 1 of 2: acetate kinase (EC 2.7.2.1). Genes: ackA (SAMN05421757_107121, A0A239KHN9)
  acetate + ATP = acetyl phosphate + ADP [RHEA:11352]
Step 2 of 2: phosphate acetyltransferase (EC 2.3.1.8). Genes: SAMN05421757_109140 (A0A239LFC7)
  acetyl-CoA + phosphate = acetyl phosphate + CoA [RHEA:19521]
